Sesquiterpenoid and triterpenoid biosynthesis - Trichodesmium erythraeum
KEGG pathway ter00909
Organism: Trichodesmium erythraeum (Prokaryotes > Bacteria > Cyanobacteriota > Trichodesmium)
The steps and any description are KEGG's general ones. This genome's genes are matched to them by orthology.
Class: Metabolism > Metabolism of terpenoids and polyketides

Sesquiterpenoids (C15 terpenoids) are a group of terpenoids consisting of three isoprene units. They are derive from farnesyl diphosphate (FPP) and can be cyclized to produce various skeletal structures. Sesquiterpenoid biosynthesis begins with the loss of diphosphate from FPP under the action of sesquiterpene synthesis enzymes, generating an allylic cation that is highly susceptible to intramolecular attacks. Cyclization of the farnesyl cation may take place onto either of the remaining double bonds with the result that 6-, 10-, or 11-membered rings may be formed. Many sesquiterpenoids have been isolated from plants, fungi, marine organisms, and Streptomyces species. This map shows a few examples of acyclic and cyclic sesquiterpenoids.

## Reactions
trans,trans-Farnesyl diphosphate => Presqualene diphosphate. 2 trans,trans-Farnesyl diphosphate <=> Diphosphate + Presqualene diphosphate (R00702, EC 2.5.1.21). Catalysed by farnesyl-diphosphate farnesyltransferase: Tery_2043.
Presqualene diphosphate => Squalene. Presqualene diphosphate + NADPH + H+ <=> Diphosphate + Squalene + NADP+ (R02872, EC 2.5.1.21). Catalysed by farnesyl-diphosphate farnesyltransferase: Tery_2043.
Squalene <=> Diploptene (R07322, EC 5.4.99.17). Catalysed by squalene-hopene/tetraprenyl-beta-curcumene cyclase: Tery_0727.
Squalene => Diplopterol. Squalene + H2O <=> Diplopterol (R07323, EC 4.2.1.129). Catalysed by squalene-hopene/tetraprenyl-beta-curcumene cyclase: Tery_0727.
